UDP-alpha-D-glucuronate biosynthesis in Oryza meyeriana var. granulata

Class: Nucleotide-sugar biosynthesis. Proteins placed by automatic annotation (unreviewed entries).

Sub-pathway: UDP-alpha-D-glucuronate from UDP-alpha-D-glucose
Step 1 of 1: UDP-glucose 6-dehydrogenase (EC 1.1.1.22). Genes: E2562_006911 (A0A6G1BJ80), E2562_006912 (A0A6G1BKQ1), E2562_038851 (A0A6G1DTM9), E2562_020511 (A0A6G1EAU6), E2562_017027 (A0A6G1EBD6), E2562_023613 (A0A6G1FBU4)
  UDP-alpha-D-glucose + 2 NAD(+) + H2O = UDP-alpha-D-glucuronate + 2 NADH + 3 H(+) [RHEA:23596]
